Amino sugar and nucleotide sugar metabolism - Streptomyces violaceusniger
KEGG pathway svl00520
Organism: Streptomyces violaceusniger (Prokaryotes > Bacteria > Actinomycetota > Streptomyces)
Projected from a reference pathway through KEGG orthologs, so not all of it need apply to this organism.
Class: Metabolism > Glycan biosynthesis and metabolism

## UDP-MurNAc biosynthesis, Fru-6P => UDP-MurNAc (module M00995, complete in this genome)
1) D-Fructose 6-phosphate => D-Glucosamine 6-phosphate. L-Glutamine + D-Fructose 6-phosphate <=> L-Glutamate + D-Glucosamine 6-phosphate (R00768, EC 2.6.1.16). Catalysed by glutamine---fructose-6-phosphate transaminase (isomerizing): Strvi_0918, Strvi_1562, Strvi_8104.
2) D-Glucosamine 6-phosphate <=> alpha-D-Glucosamine 1-phosphate. alpha-D-Glucosamine 1-phosphate <=> D-Glucosamine 6-phosphate (R02060, EC 5.4.2.10). Catalysed by phosphoglucosamine mutase: Strvi_0915.
3) alpha-D-Glucosamine 1-phosphate => N-Acetyl-alpha-D-glucosamine 1-phosphate. Acetyl-CoA + alpha-D-Glucosamine 1-phosphate <=> CoA + N-Acetyl-alpha-D-glucosamine 1-phosphate (R05332, EC 2.3.1.157). Catalysed by bifunctional UDP-N-acetylglucosamine pyrophosphorylase / glucosamine-1-phosphate N-acetyltransferase: Strvi_1169.
4) N-Acetyl-alpha-D-glucosamine 1-phosphate => UDP-N-acetyl-alpha-D-glucosamine. UTP + N-Acetyl-alpha-D-glucosamine 1-phosphate <=> Diphosphate + UDP-N-acetyl-alpha-D-glucosamine (R00416, EC 2.7.7.23). Catalysed by bifunctional UDP-N-acetylglucosamine pyrophosphorylase / glucosamine-1-phosphate N-acetyltransferase: Strvi_1169.
5) UDP-N-acetyl-alpha-D-glucosamine => UDP-N-acetyl-3-(1-carboxyvinyl)-D-glucosamine. Phosphoenolpyruvate + UDP-N-acetyl-alpha-D-glucosamine <=> UDP-N-acetyl-3-(1-carboxyvinyl)-D-glucosamine + Orthophosphate (R00660, EC 2.5.1.7). Catalysed by UDP-N-acetylglucosamine 1-carboxyvinyltransferase: Strvi_2269, Strvi_8309.
6) UDP-N-acetyl-3-(1-carboxyvinyl)-D-glucosamine => UDP-N-acetylmuramate. UDP-N-acetylmuramate + NAD+ <=> UDP-N-acetyl-3-(1-carboxyvinyl)-D-glucosamine + NADH + H+ (R03191, EC 1.3.1.98). Catalysed by UDP-N-acetylmuramate dehydrogenase: Strvi_0851. Alternatively: UDP-N-acetylmuramate + NADP+ <=> UDP-N-acetyl-3-(1-carboxyvinyl)-D-glucosamine + NADPH + H+ (R03192, EC 1.3.1.98). Catalysed by UDP-N-acetylmuramate dehydrogenase: Strvi_0851.

## GDP-Man biosynthesis, Fru-6P => GDP-Man (module M01000, complete in this genome)
1) D-Fructose 6-phosphate <=> D-Mannose 6-phosphate. D-Mannose 6-phosphate <=> D-Fructose 6-phosphate (R00772, EC 5.3.1.8). Catalysed by mannose-6-phosphate isomerase: Strvi_8411.
2) D-Mannose 6-phosphate <=> D-Mannose 1-phosphate (R01818, EC 5.4.2.8). Catalysed by phosphomannomutase: Strvi_8414, Strvi_8539; mannose-1-phosphate guanylyltransferase / phosphomannomutase: Strvi_5692.
3) D-Mannose 1-phosphate <=> GDP-mannose. GTP + D-Mannose 1-phosphate <=> Diphosphate + GDP-mannose (R00885, EC 2.7.7.13). Catalysed by mannose-1-phosphate guanylyltransferase: Strvi_8425; mannose-1-phosphate guanylyltransferase / phosphomannomutase: Strvi_5692.

## UDP-Gal biosynthesis, Gal => UDP-Gal (module M00554, complete in this genome)
1) alpha-D-Galactose => alpha-D-Galactose 1-phosphate. ATP + alpha-D-Galactose <=> ADP + alpha-D-Galactose 1-phosphate (R01092, EC 2.7.1.6). Catalysed by galactokinase: Strvi_1150.
2) alpha-D-Galactose 1-phosphate <=> UDP-alpha-D-galactose. UDP-glucose + alpha-D-Galactose 1-phosphate <=> D-Glucose 1-phosphate + UDP-alpha-D-galactose (R00955, EC 2.7.7.12). Catalysed by UDPglucose--hexose-1-phosphate uridylyltransferase: Strvi_1148.

## UDP-Glc biosynthesis, Glc => UDP-Glc (module M00549, partly present)
1) alpha-D-Glucose => alpha-D-Glucose 6-phosphate. ATP + alpha-D-Glucose <=> ADP + alpha-D-Glucose 6-phosphate (R01786, EC 2.7.1.2). Catalysed by glucokinase: Strvi_5825, Strvi_8763, Strvi_7210, Strvi_2445. Alternatively: Polyphosphate + alpha-D-Glucose <=> Polyphosphate + alpha-D-Glucose 6-phosphate (R02189, EC 2.7.1.63). Catalysed by polyphosphate glucokinase: Strvi_1368.
2) alpha-D-Glucose 6-phosphate <=> D-Glucose 1-phosphate. Reaction R00959. No gene is listed for this step.
3) D-Glucose 1-phosphate <=> UDP-glucose. UTP + D-Glucose 1-phosphate <=> Diphosphate + UDP-glucose (R00289, EC 2.7.7.9). Catalysed by UTP--glucose-1-phosphate uridylyltransferase: Strvi_1101.

## Further reactions
1,6-Anhydro-N-acetyl-beta-muramate => N-Acetylmuramic acid 6-phosphate. ATP + 1,6-Anhydro-N-acetyl-beta-muramate + H2O <=> ADP + N-Acetylmuramic acid 6-phosphate (R12755, EC 2.7.1.170). Catalysed by anhydro-N-acetylmuramic acid kinase: Strvi_3907.
UDP-glucose => UDP-glucuronate. UDP-glucose + H2O + 2 NAD+ <=> UDP-glucuronate + 2 NADH + 2 H+ (R00286, EC 1.1.1.22). Catalysed by UDPglucose 6-dehydrogenase: Strvi_5504, Strvi_8436.
UDP-glucose <=> UDP-alpha-D-galactose (R00291, EC 5.1.3.2). Catalysed by UDP-glucose 4-epimerase: Strvi_1054, Strvi_1149, Strvi_0697, Strvi_2844, Strvi_3816.
Chitin => N-Acetyl-D-glucosamine. Chitin + H2O <=> N-Acetyl-D-glucosamine + Chitin (R01206, EC 3.2.1.14). Catalysed by chitinase: Strvi_3152, Strvi_1321, Strvi_1746, Strvi_6084, Strvi_6099.
N-Acetyl-D-glucosamine 6-phosphate => D-Glucosamine 6-phosphate. N-Acetyl-D-glucosamine 6-phosphate + H2O <=> D-Glucosamine 6-phosphate + Acetate (R02059, EC 3.5.1.25). Catalysed by N-acetylglucosamine-6-phosphate deacetylase: Strvi_8764.
N-Acetyl-D-glucosamine => N-Acetyl-D-glucosamine 6-phosphate. Protein N(pi)-phospho-L-histidine + N-Acetyl-D-glucosamine <=> Protein histidine + N-Acetyl-D-glucosamine 6-phosphate (R05199, EC 2.7.1.193). Catalysed by sugar PTS system EIIA component: Strvi_5694; N-acetylglucosamine PTS system EIICBA or EIICB component: Strvi_8260.
Chitosan => D-Glucosaminide. Chitosan + H2O <=> D-Glucosaminide + Chitosan (R02833, EC 3.2.1.132). Catalysed by chitosanase: Strvi_2888.
D-Glucosaminide => D-Glucosamine. D-Glucosamine + D-Glucosaminide <=> D-Glucosaminide + H2O (R01966, EC 3.2.1.165). Catalysed by exo-1,4-beta-D-glucosaminidase: Strvi_3876.
Chitin => Chitobiose. Chitin + H2O <=> Chitobiose + Chitin (R02334, EC 3.2.1.14). Catalysed by chitinase: Strvi_3152, Strvi_1321, Strvi_1746, Strvi_6084, Strvi_6099.
Chitobiose => N-Acetyl-D-glucosamine. Chitobiose + H2O <=> 2 N-Acetyl-D-glucosamine (R00022, EC 3.2.1.52). Catalysed by beta-N-acetylhexosaminidase: Strvi_1561, Strvi_8071; hexosaminidase: Strvi_8302, Strvi_8101, Strvi_8613.
N-Acetylmuramic acid 6-phosphate <=> N-Acetyl-D-glucosamine 6-phosphate. (R)-Lactate + N-Acetyl-D-glucosamine 6-phosphate <=> N-Acetylmuramic acid 6-phosphate + H2O (R08555, EC 4.2.1.126). Catalysed by N-acetylmuramic acid 6-phosphate etherase: Strvi_8753.
N-Acetylmuramate => N-Acetylmuramic acid 6-phosphate. N-Acetylmuramate + Protein N(pi)-phospho-L-histidine <=> N-Acetylmuramic acid 6-phosphate + Protein histidine (R08559, EC 2.7.1.192). Catalysed by sugar PTS system EIIA component: Strvi_5694.
alpha-D-Glucose 6-phosphate <=> beta-D-Fructose 6-phosphate (R02740, EC 5.3.1.9). Catalysed by glucose-6-phosphate isomerase: Strvi_7028.
alpha-D-Glucose 6-phosphate <=> D-Fructose 6-phosphate (R13199, EC 5.3.1.9). Catalysed by glucose-6-phosphate isomerase: Strvi_7028.
D-Glucose 1-phosphate <=> CDP-glucose. CTP + D-Glucose 1-phosphate <=> Diphosphate + CDP-glucose (R00956, EC 2.7.7.33). Catalysed by glucose-1-phosphate cytidylyltransferase: Strvi_5610.
1,4-beta-D-Xylan => D-Xylose. D-Xylose + 1,4-beta-D-Xylan <=> 1,4-beta-D-Xylan + H2O (R01433, EC 3.2.1.37). Catalysed by xylan 1,4-beta-xylosidase: Strvi_4547.
Arabinan => L-Arabinose. Arabinan + H2O <=> Arabinan + L-Arabinose (R01762, EC 3.2.1.55). Catalysed by alpha-L-arabinofuranosidase: Strvi_7575; non-reducing end alpha-L-arabinofuranosidase: Strvi_5477.
GDP-mannose => GDP-D-mannuronate. GDP-mannose + H2O + 2 NAD+ <=> GDP-D-mannuronate + 2 NADH + 2 H+ (R00880, EC 1.1.1.132). Catalysed by GDP-mannose 6-dehydrogenase: Strvi_5599.
D-Fructose => D-Fructose 6-phosphate. ATP + D-Fructose <=> ADP + D-Fructose 6-phosphate (R00760, EC 2.7.1.4). Catalysed by fructokinase: Strvi_7042.
D-Glucose => alpha-D-Glucose 6-phosphate. Protein N(pi)-phospho-L-histidine + D-Glucose <=> Protein histidine + alpha-D-Glucose 6-phosphate (R02738, EC 2.7.1.199). Catalysed by sugar PTS system EIIA component: Strvi_5694.

## Other genes on the map
Strvi_8579: N-acetylneuraminic acid synthase domain-containing protein [K01654; EC 2.5.1.56]
Strvi_0958: nucleotide sugar dehydrogenase [K13015; EC 1.1.1.136]
Strvi_0201: DegT/DnrJ/EryC1/StrS aminotransferase [K13010; EC 2.6.1.102]

## Modules complete in this genome
UDP-Gal biosynthesis, Gal => UDP-Gal (M00554)
UDP-GlcNAc biosynthesis, prokaryotes, Fru-6P => UDP-GlcNAc (M00909)
UDP-MurNAc biosynthesis, Fru-6P => UDP-MurNAc (M00995)
GDP-Man biosynthesis, Fru-6P => GDP-Man (M01000)
